L-proline biosynthesis in Ehrlichia chaffeensis str. Arkansas

Class: Amino-acid biosynthesis. Proteins placed by automatic annotation (unreviewed entries).

Sub-pathway: L-proline from L-glutamate 5-semialdehyde
Step 1 of 1: pyrroline-5-carboxylate reductase (EC 1.5.1.2). Genes: proC (ECH_0013, Q2GI85)
  L-proline + NADP(+) = (S)-1-pyrroline-5-carboxylate + NADPH + 2 H(+) [RHEA:14109]
  L-proline + NAD(+) = (S)-1-pyrroline-5-carboxylate + NADH + 2 H(+) [RHEA:14105]
